EMBL GEMs Marinilabilia salmonicolor JCM 21150: Lipopolysaccharide Biosynthesis / Recycling
Organism: Marinilabilia salmonicolor JCM 21150
16 reactions and 15 genes.
The model file names no subsystems; reactions are grouped by the subsystem or pathway that their identifiers have in BiGG, VMH, KEGG or MetaCyc, so a group may be only a fragment of its pathway.

reaction | equation | compartment | EC | gene rule | PMID
3-deoxy -D-manno-octulosonic -acid 8-phosphate synthase | D-Arabinose 5-phosphate + H2O + Phosphoenolpyruvate -> 3-Deoxy-D-manno-octulosonate 8-phosphate + Phosphate | cytosol | 2.5.1.55 | WP_010663677.1 | -
3-deoxy-manno-octulosonate-8-phosphatase | H2O + 3-Deoxy-D-manno-octulosonate 8-phosphate -> 3-Deoxy-D-manno-2-octulosonate + Phosphate | cytosol | 3.1.3.45 | WP_010665250.1 | -
3-deoxy-manno-octulosonate cytidylyltransferase | CTP + 3-Deoxy-D-manno-2-octulosonate -> CMP-3-deoxy-D-manno-octulosonate + Diphosphate | cytosol | 2.7.7.38 | WP_010665507.1 | -
3-deoxy-D-manno-octulosonic acid transferase | CMP-3-deoxy-D-manno-octulosonate + 2,3,2'3'-Tetrakis(beta-hydroxymyristoyl)-D-glucosaminyl-1,6-beta-D-glucosamine 1,4'-bisphosphate -> CMP + H+ + KDO-lipid IV(A) | cytosol | 2.4.99.12 | WP_010664220.1 | -
3-deoxy-D-manno-octulosonic acid transferase | CMP-3-deoxy-D-manno-octulosonate + KDO-lipid IV(A) -> CMP + H+ + KDO(2)-lipid IV(A) | cytosol | 2.4.99.13 | WP_010664220.1 | -
Endotoxin Synthesis (lauroyl transferase) | Dodecanoyl-ACP (n-C12:0ACP) + KDO(2)-lipid IV(A) -> Acyl carrier protein + KDO(2)-lipid IV(A) with laurate | cytosol | 2.3.1.241 | WP_010665620.1 | -
UDP-N-acetylglucosamine acyltransferase | (R)-3-Hydroxytetradecanoyl-[acyl-carrier protein] + UDP-N-acetyl-D-glucosamine <-> Acyl carrier protein + UDP-3-O-(3-hydroxytetradecanoyl)-N-acetylglucosamine | cytosol | 2.3.1.129 | WP_010663321.1 or WP_010665533.1 or (WP_010421658.1 and WP_010663321.1) | -
UDP-3-O-acetylglucosamine deacetylase | H2O + UDP-3-O-(3-hydroxytetradecanoyl)-N-acetylglucosamine -> Acetate + UDP-3-O-(3-hydroxytetradecanoyl)-D-glucosamine | cytosol | 3.5.1.108 | WP_025006895.1 | -
UDP-3-O-(3-hydroxymyristoyl)glucosamine acyltransferase | (R)-3-Hydroxytetradecanoyl-[acyl-carrier protein] + UDP-3-O-(3-hydroxytetradecanoyl)-D-glucosamine -> Acyl carrier protein + H+ + UDP-2,3-bis(3-hydroxytetradecanoyl)glucosamine | cytosol | 2.3.1.191 | WP_010665531.1 | -
Lipid A disaccaride synthase | 2,3-Bis(3-hydroxytetradecanoyl)-beta-D-glucosaminyl 1-phosphate + UDP-2,3-bis(3-hydroxytetradecanoyl)glucosamine -> H+ + Lipid A Disaccharide + UDP | cytosol | 2.4.1.182 | WP_010663416.1 | -
Tetraacyldisaccharide 4'kinase | ATP + Lipid A Disaccharide -> ADP + H+ + 2,3,2'3'-Tetrakis(beta-hydroxymyristoyl)-D-glucosaminyl-1,6-beta-D-glucosamine 1,4'-bisphosphate | cytosol | 2.7.1.130 | WP_010664879.1 | -
UDP-sugar hydrolase | H2O + UDP-2,3-bis(3-hydroxytetradecanoyl)glucosamine -> 2 H+ + 2,3-Bis(3-hydroxytetradecanoyl)-beta-D-glucosaminyl 1-phosphate + UMP | cytosol | 3.6.1.54 | WP_010661994.1 | -
Endotoxin Synthesis (myristoyl transferase) | KDO(2)-lipid IV(A) with laurate + Myristoyl-ACP (n-C14:0ACP) -> Acyl carrier protein + KDO(2)-lipid (A) | cytosol | 2.3.1.243 | - | -
Lipid A transport via ABC system (periplasm) | ATP [cytosol] + H2O [cytosol] + KDO(2)-lipid (A) [cytosol] -> ADP [cytosol] + H+ [cytosol] + Phosphate [cytosol] + KDO(2)-lipid (A) [periplasm] | several | - | WP_010661845.1 or WP_010665362.1 | -
Lipid A transport via ABC system (periplasm to extracellular) | ATP [cytosol] + H2O [cytosol] + KDO(2)-lipid (A) [periplasm] -> ADP [cytosol] + H+ [cytosol] + Phosphate [cytosol] + KDO(2)-lipid (A) [extracellular space] | several | - | - | -
Lipid A transport via vector (periplasm to extracellular) | KDO(2)-lipid (A) [periplasm] -> KDO(2)-lipid (A) [extracellular space] | several | - | - | -

Genes: WP_010665620.1, WP_010665507.1, WP_010665250.1, WP_010663677.1, WP_010661845.1, WP_010665362.1, WP_010663416.1, WP_010664220.1, WP_010664879.1, WP_010665531.1, WP_010663321.1, WP_010665533.1, WP_010421658.1, WP_025006895.1, WP_010661994.1